16bestgem Ectocarpus fasciculatus MALE: methylerythritol phosphate pathway II
Organism: Ectocarpus fasciculatus
9 reactions and 16 genes.

- H+ + 2-C-methyl-D-erythritol 4-phosphate + CTP → 4-(cytidine 5'-diphospho)-2-C-methyl-D-erythritol + diphosphate in the cytosol. CTP: 2-C-Methyl-D-erythritol 4-phosphate cytidylyltransferase, encoded by E_fasciculatus_M_contig308_10366_1.
- 4-(cytidine 5'-diphospho)-2-C-methyl-D-erythritol + ATP → H+ + 2-phospho-4-(cytidine 5'-diphospho)-2-C-methyl-D-erythritol + ADP in the cytosol. ATP: 4-(Cytidine 5'-diphospho)-2-C-methyl-D-erythritol, encoded by E_fasciculatus_M_contig152_4098_1.
- 2-phospho-4-(cytidine 5'-diphospho)-2-C-methyl-D-erythritol → 2-C-methyl-D-erythritol-2,4-cyclodiphosphate + CMP in the cytosol. 2-Phospho-4-(cytidine 5'-diphospho)-2-C-methyl-D-erythritol, encoded by E_fasciculatus_M_contig81_17888_1.
- 2-C-methyl-D-erythritol-2,4-cyclodiphosphate + 2 a reduced ferredoxin [iron-sulfur] cluster + H+ → (E)-4-hydroxy-3-methylbut-2-en-1-yl diphosphate + 2 an oxidized ferredoxin [iron-sulfur] cluster + H2O in the cytosol. (E)-4-hydroxy-3-methylbut-2-en-1-yl-diphosphate:oxidized ferredoxin oxidoreductase, encoded by (E_fasciculatus_M_contig6_15322_1) or (E_fasciculatus_M_contig90_18591_1) or (E_fasciculatus_M_contig106_1087_1 and E_fasciculatus_M_contig106_1086_1).
- (E)-4-hydroxy-3-methylbut-2-en-1-yl diphosphate + 2 a reduced ferredoxin [iron-sulfur] cluster + 2 H+ → 3-methylbut-3-en-1-yl diphosphate + 2 an oxidized ferredoxin [iron-sulfur] cluster + H2O in the cytosol. isopentenyl-diphosphate:NAD(P)+ oxidoreductase, encoded by (E_fasciculatus_M_contig6_15322_1) or (E_fasciculatus_M_contig14_3202_1) or (E_fasciculatus_M_contig144_3575_1).
- 3-methylbut-3-en-1-yl diphosphate ⇌ prenyl diphosphate in the cytosol. Isopentenyl-diphosphate delta3-delta2-isomerase, encoded by (E_fasciculatus_M_contig8_17640_1) or (E_fasciculatus_M_contig141_3475_1) or (E_fasciculatus_M_contig17_5031_1).
- (E)-4-hydroxy-3-methylbut-2-en-1-yl diphosphate + 2 a reduced ferredoxin [iron-sulfur] cluster + 2 H+ → prenyl diphosphate + 2 an oxidized ferredoxin [iron-sulfur] cluster + H2O in the cytosol. dimethyallyl diphosphate:NADP+ oxidoreductase, encoded by (E_fasciculatus_M_contig14_3202_1) or (E_fasciculatus_M_contig6_15322_1) or (E_fasciculatus_M_contig144_3575_1).
- 2-C-methyl-D-erythritol 4-phosphate + NADP+ ⇌ 1-deoxy-D-xylulose 5-phosphate + NADPH + H+ in the cytosol. 1-Deoxy-D-xylulose-5-phosphate isomeroreductase, encoded by E_fasciculatus_M_contig1_23_1.
- H+ + pyruvate + D-glyceraldehyde 3-phosphate → 1-deoxy-D-xylulose 5-phosphate + CO2 in the cytosol. 1-Deoxy-D-xylulose-5-phosphate pyruvate-lyase (carboxylating), encoded by (E_fasciculatus_M_contig48_13761_1) or (E_fasciculatus_M_contig128_2507_1) or (E_fasciculatus_M_contig4_12245_1).

Genes: E_fasciculatus_M_contig152_4098_1, E_fasciculatus_M_contig308_10366_1, E_fasciculatus_M_contig1_23_1, E_fasciculatus_M_contig48_13761_1, E_fasciculatus_M_contig128_2507_1, E_fasciculatus_M_contig4_12245_1, E_fasciculatus_M_contig8_17640_1, E_fasciculatus_M_contig141_3475_1, E_fasciculatus_M_contig17_5031_1, E_fasciculatus_M_contig6_15322_1, E_fasciculatus_M_contig14_3202_1, E_fasciculatus_M_contig144_3575_1, E_fasciculatus_M_contig81_17888_1, E_fasciculatus_M_contig90_18591_1, E_fasciculatus_M_contig106_1087_1, E_fasciculatus_M_contig106_1086_1